# Protein homeostasis > protein quality control > smallHsp holdase chaperone activities

Organism: Tripterygium wilfordii
Source: MapMan bin assignment (PLAZA 5.0)

Protein homeostasis > protein quality control > smallHsp holdase chaperone activities > class-C-I protein (10):
- TWI74G0075
- TWI31G0646
- TWI31G0012
- TWI79G1448
- TWI31G1492
- TWI79G0077
- TWI31G0830
- TWI75G0094
- TWI31G0416
- TWI79G0183

Protein homeostasis > protein quality control > smallHsp holdase chaperone activities > class-PX protein (1):
TWI77G0414

Protein homeostasis > protein quality control > smallHsp holdase chaperone activities > class-P protein (1):
TWI39G0534

Protein homeostasis > protein quality control > smallHsp holdase chaperone activities > class-ER protein (2):
- TWI12G1287
- TWI59G1419

Protein homeostasis > protein quality control > smallHsp holdase chaperone activities > class-C-II protein (6):
TWI31G0743, TWI32G0452, TWI34G1115, TWI34G1479, TWI63G0922, TWI63G1578

Protein homeostasis > protein quality control > smallHsp holdase chaperone activities > class-C-III protein (1):
TWI59G1269

Protein homeostasis > protein quality control > smallHsp holdase chaperone activities > class-C-IV protein (1):
TWI34G0546

Protein homeostasis > protein quality control > smallHsp holdase chaperone activities > class-C-V protein (1):
TWI38G1752

Protein homeostasis > protein quality control > smallHsp holdase chaperone activities > class-C-VI protein (1):
- TWI39G0874

Protein homeostasis > protein quality control > smallHsp holdase chaperone activities > class-M-I protein (3):
TWI23G0452 TWI81G0609 TWI39G1145

Protein homeostasis > protein quality control > smallHsp holdase chaperone activities > class-M-II protein (2):
TWI18G0508, TWI75G1547

Identifier: 19.1.8
Parent bin: Protein homeostasis > protein quality control
Child terms with annotated genes: Protein homeostasis > protein quality control > smallHsp holdase chaperone activities > class-C-I protein (10); Protein homeostasis > protein quality control > smallHsp holdase chaperone activities > class-PX protein (1); Protein homeostasis > protein quality control > smallHsp holdase chaperone activities > class-P protein (1); Protein homeostasis > protein quality control > smallHsp holdase chaperone activities > class-ER protein (2); Protein homeostasis > protein quality control > smallHsp holdase chaperone activities > class-C-II protein (6); Protein homeostasis > protein quality control > smallHsp holdase chaperone activities > class-C-III protein (1); Protein homeostasis > protein quality control > smallHsp holdase chaperone activities > class-C-IV protein (1); Protein homeostasis > protein quality control > smallHsp holdase chaperone activities > class-C-V protein (1); Protein homeostasis > protein quality control > smallHsp holdase chaperone activities > class-C-VI protein (1); Protein homeostasis > protein quality control > smallHsp holdase chaperone activities > class-M-I protein (3); Protein homeostasis > protein quality control > smallHsp holdase chaperone activities > class-M-II protein (2)
